EMBL GEMs Bacillus patagoniensis DSM 16117: Murein Biosynthesis
Organism: Bacillus patagoniensis DSM 16117
10 reactions and 7 genes.
The model file names no subsystems; reactions are grouped by the subsystem or pathway that their identifiers have in BiGG, VMH, KEGG or MetaCyc, so a group may be only a fragment of its pathway.

reaction | equation | compartment | EC | gene rule | PMID
Murein D,D-carboxypeptidase (murein5p3p) (periplasm) | H2O + Two linked disacharide pentapeptide and tripeptide murein units (uncrosslinked, middle of chain) → D-Alanine + Two linked disacharide tetrapeptide and tripeptide murein units (uncrosslinked, middle of chain) | periplasm | 3.4.16.4 | WP_078391233.1 or WP_078395609.1 or WP_078395647.1 | -
Murein polymerizing transglycosylase | 2 Undecaprenyl-diphospho-N-acetylmuramoyl-(N-acetylglucosamine)-L-ala-D-glu-meso-2,6-diaminopimeloyl-D-ala-D-ala [cytosol] → 2 H+ [cytosol] + 2 Undecaprenyl diphosphate [cytosol] + Two linked disacharide pentapeptide murein units (uncrosslinked, middle of chain) [periplasm] | several | - | WP_078390777.1 or WP_078391584.1 or WP_078393051.1 | -
Murein crosslinking transpeptidase 1A:(A2pm->D-ala) (periplasm) | Two linked disacharide pentapeptide murein units (uncrosslinked, middle of chain) → D-Alanine + Two disacharide linked murein units, pentapeptide crosslinked tetrapeptide (A2pm->D-ala) (middle of chain) | periplasm | - | WP_078390777.1 or WP_078392319.1 | -
Murein D,D-carboxypeptidase (murein5px4p) (periplasm) | H2O + Two disacharide linked murein units, pentapeptide crosslinked tetrapeptide (A2pm->D-ala) (middle of chain) → D-Alanine + Two disacharide linked murein units, tetrapeptide corsslinked tetrapeptide (A2pm->D-ala) (middle of chain) | periplasm | 3.4.16.4 | WP_078391233.1 or WP_078395609.1 or WP_078395647.1 | -
Murein crosslinking transpeptidase 1B:(A2pm->A2pm) (periplasm) | Two linked disacharide pentapeptide murein units (uncrosslinked, middle of chain) → D-Alanyl-D-alanine + Two disacharide linked murein units, pentapeptide corsslinked tripeptide (A2pm->A2pm) (middle of chain) | periplasm | - | WP_078390777.1 or WP_078392319.1 | -
Murein D,D-carboxypeptidase (murein5p5p) (periplasm) | H2O + Two linked disacharide pentapeptide murein units (uncrosslinked, middle of chain) → D-Alanine + Two linked disacharide pentapeptide and tetrapeptide murein units (uncrosslinked, middle of chain) | periplasm | 3.4.16.4 | WP_078391233.1 or WP_078395609.1 or WP_078395647.1 | -
Murein D,D-carboxypeptidase (murein5p4p) (periplasm) | H2O + Two linked disacharide pentapeptide and tetrapeptide murein units (uncrosslinked, middle of chain) → D-Alanine + Two linked disacharide tetrapeptide murein units (uncrosslinked, middle of chain) | periplasm | 3.4.16.4 | WP_078391233.1 or WP_078395609.1 or WP_078395647.1 | -
Murein polymerizing transglycosylase 2 (three linked units) | Undecaprenyl-diphospho-N-acetylmuramoyl-(N-acetylglucosamine)-L-ala-D-glu-meso-2,6-diaminopimeloyl-D-ala-D-ala [cytosol] + Two linked disacharide pentapeptide murein units (uncrosslinked, middle of chain) [periplasm] → H+ [cytosol] + Undecaprenyl diphosphate [cytosol] + Three linked disacharide pentapeptide murein units (uncrosslinked, middle of chain) [periplasm] | several | - | WP_078390777.1 | -
Murein crosslinking transpeptidase 1A:(A2pm->D-ala) (periplasm) | Three linked disacharide pentapeptide murein units (uncrosslinked, middle of chain) → 2 D-Alanine + Three disacharide linked murein units (pentapeptide crosslinked tetrapeptide (A2pm->D-ala) tetrapeptide corsslinked tetrapeptide (A2pm->D-ala)) (middle of chain) | periplasm | - | WP_078390777.1 or WP_078392319.1 | -
Murein D,D-carboxypeptidase (murein5px4px4p) (periplasm) | H2O + Three disacharide linked murein units (pentapeptide crosslinked tetrapeptide (A2pm->D-ala) tetrapeptide corsslinked tetrapeptide (A2pm->D-ala)) (middle of chain) → D-Alanine + Three disacharide linked murein units (tetrapeptide crosslinked tetrapeptide (A2pm->D-ala) & tetrapeptide corsslinked tetrapeptide (A2pm->D-ala)) (middle of chain) | periplasm | 3.4.16.4 | WP_078391233.1 or WP_078395609.1 or WP_078395647.1 | -

Genes: WP_078390777.1, WP_078392319.1, WP_078391233.1, WP_078395609.1, WP_078395647.1, WP_078391584.1, WP_078393051.1